L-homocysteine biosynthesis in Mycobacterium shimoidei

Class: Amino-acid biosynthesis. Proteins placed by automatic annotation (unreviewed entries).

Sub-pathway: L-homocysteine from S-adenosyl-L-homocysteine
Step 1 of 1: adenosylhomocysteinase (EC 3.13.2.1). Genes: ahcY (MSP7336_04660, A0A1E3TI28)
  S-adenosyl-L-homocysteine + H2O = L-homocysteine + adenosine [RHEA:21708]
